Carbohydrate metabolism > plastidial glycolysis > phosphoglycerate mutase
Punica granatum, MapMan bin assignment (PLAZA 5.0)

Identifier: 3.12.6
Parent bin: Carbohydrate metabolism > plastidial glycolysis

Genes assigned to this bin (1):
- PGR042G0296
